Pathway: Sphingolipid metabolism - Celerinatantimonas diazotrophica
KEGG pathway cdiz00600
Organism: Celerinatantimonas diazotrophica (Prokaryotes > Bacteria > other Gammaproteobacteria > Celerinatantimonas)
Genes are placed on KEGG's reference pathway by orthology. The organism may not use every step.
Class: Metabolism > Lipid metabolism

[Reactions]
- 3-Dehydrosphinganine => Sphinganine. Sphinganine + NADP+ <=> 3-Dehydrosphinganine + NADPH + H+ (R02978, EC 1.1.1.102). Catalysed by 3-dehydrosphinganine reductase: hcaB (CEDIAZO_01697).
- Digalactosylceramide => Galactosylceramide. Digalactosylceramide + H2O <=> Galactosylceramide + D-Galactose (R04019, EC 3.2.1.22). Catalysed by alpha-galactosidase: rafA (CEDIAZO_00419).
- Lactosylceramide => Glucosylceramide. Lactosylceramide + H2O <=> Glucosylceramide + D-Galactose (R03355, EC 3.2.1.23). Catalysed by beta-galactosidase: lacZ (CEDIAZO_00418).
- alpha-D-Galactosyl-(1->4)-beta-D-galactosyl-(1->4)-beta-D-glucosyl-(1<->1)-ceramide => Lactosylceramide. alpha-D-Galactosyl-(1->4)-beta-D-galactosyl-(1->4)-beta-D-glucosyl-(1<->1)-ceramide + H2O <=> D-Galactose + Lactosylceramide (R03618, EC 3.2.1.22). Catalysed by alpha-galactosidase: rafA.
